Aquaporin-mediated transport

Organism: Gallus gallus
Source: Reactome R-GGA-445717; GO: water transport (GO:0006833)

Inferred computationally, by protein orthology, from the curated human pathway; names of forms and residue numbers follow that pathway's proteins.

Evidence (PubMed): 16107722, 15924268, 19096770, 16650285, 19448080, 15809071, 17222168, 11773613, 17961083, 15340377, 20224213, 15901243

Part of: Transport of small molecules
Child pathways:
- Transport of glycerol from adipocytes to the liver by Aquaporins
- Vasopressin regulates renal water homeostasis via Aquaporins
- Passive transport by Aquaporins

Participating genes (sub-pathways included) (19): AQP1, AQP10, AQP11, AQP12A, AQP2, AQP3, AQP4, AQP5, AQP7, AQP9, MIP, MYO5B, PRKACB, PRKAR1A, PRKAR1B, PRKAR2A, PRKAR2B, RAB11A, RAB11FIP2